Pathway: Alanine, aspartate and glutamate metabolism - Lycium barbarum (goji berry)
KEGG pathway lbb00250
Organism: Lycium barbarum (goji berry) (Eukaryotes > Plants > Eudicots > Nightshade family)
Projected from a reference pathway through KEGG orthologs, so not all of it need apply to this organism.
Class: Metabolism > Amino acid metabolism

GABA (gamma-Aminobutyrate) shunt (module M00027, complete in this genome)
1. L-Glutamate => 4-Aminobutanoate. L-Glutamate <=> 4-Aminobutanoate + CO2 (R00261, EC 4.1.1.15). Catalysed by glutamate decarboxylase: 132632374, 132615971, 132640245, 132625826.
2. 4-Aminobutanoate <=> Succinate semialdehyde. 4-Aminobutanoate + Pyruvate <=> Succinate semialdehyde + L-Alanine (R10178, EC 2.6.1.96). Catalysed by 4-aminobutyrate---pyruvate transaminase: 132616734, 132636715, 132636716.
3. Succinate semialdehyde => Succinate. Succinate semialdehyde + NAD+ + H2O <=> Succinate + NADH + H+ (R00713, EC 1.2.1.24). Catalysed by succinate-semialdehyde dehydrogenase, mitochondrial: 132608906.

Further reactions
- L-Glutamate <=> Ammonia + 2-Oxoglutarate. L-Glutamate + NAD+ + H2O <=> 2-Oxoglutarate + Ammonia + NADH + H+ (R00243, EC 1.4.1.3). Catalysed by glutamate dehydrogenase (NAD(P)+): 132638519, 132640454, 132607548.
- L-Glutamine + 2-Oxoglutarate => L-Glutamate. 2 L-Glutamate + NAD+ <=> L-Glutamine + 2-Oxoglutarate + NADH + H+ (R00093, EC 1.4.1.14). Catalysed by glutamate synthase (NADH): 132632063.
- L-Glutamate <=> Ammonia + 2-Oxoglutarate. L-Glutamate + NADP+ + H2O <=> 2-Oxoglutarate + Ammonia + NADPH + H+ (R00248, EC 1.4.1.3, 1.4.1.4). Catalysed by glutamate dehydrogenase (NAD(P)+): 132638519, 132640454, 132607548; glutamate dehydrogenase (NADP+): 132644842.
- L-Glutamate => L-Glutamine. ATP + L-Glutamate + Ammonia <=> ADP + Orthophosphate + L-Glutamine (R00253, EC 6.3.1.2). Catalysed by glutamine synthetase: 132613798, 132614209, 132640557, 132645019.
- L-Glutamine => Ammonia + L-Glutamate. L-Glutamine + H2O <=> L-Glutamate + Ammonia (R00256, EC 6.3.5.5). Catalysed by carbamoyl-phosphate synthase large subunit: 132605173; carbamoyl-phosphate synthase small subunit: 132636878, 132636879.
- L-Glutamine => Carbamoyl phosphate. 2 ATP + L-Glutamine + HCO3- + H2O <=> 2 ADP + Orthophosphate + L-Glutamate + Carbamoyl phosphate (R00575, EC 6.3.5.5). Catalysed by carbamoyl-phosphate synthase large subunit: 132605173; carbamoyl-phosphate synthase small subunit: 132636878, 132636879.
- 2-Oxoglutaramate => 2-Oxoglutarate. 2-Oxoglutaramate + H2O <=> 2-Oxoglutarate + Ammonia (R00269, EC 3.5.1.3). Catalysed by omega-amidase: 132635963, 132620411, 132644433.
- L-Glutamine => D-Glucosamine 6-phosphate. L-Glutamine + D-Fructose 6-phosphate <=> L-Glutamate + D-Glucosamine 6-phosphate (R00768, EC 2.6.1.16). Catalysed by glutamine---fructose-6-phosphate transaminase (isomerizing): 132644800.
- L-Glutamine => 5-Phosphoribosylamine. 5-Phosphoribosylamine + Diphosphate + L-Glutamate <=> L-Glutamine + 5-Phospho-alpha-D-ribose 1-diphosphate + H2O (R01072, EC 2.4.2.14). Catalysed by amidophosphoribosyltransferase: 132645870, 132599247.
- (S)-1-Pyrroline-5-carboxylate <=> L-Glutamate. (S)-1-Pyrroline-5-carboxylate + NAD+ + 2 H2O <=> L-Glutamate + NADH + H+ (R00707, EC 1.2.1.88). Catalysed by 1-pyrroline-5-carboxylate dehydrogenase: 132600815.
- (S)-1-Pyrroline-5-carboxylate <=> L-Glutamate. (S)-1-Pyrroline-5-carboxylate + NADP+ + 2 H2O <=> L-Glutamate + NADPH + H+ (R00708, EC 1.2.1.88). Catalysed by 1-pyrroline-5-carboxylate dehydrogenase: 132600815.
- L-Alanine <=> Pyruvate. L-Alanine + 2-Oxoglutarate <=> Pyruvate + L-Glutamate (R00258, EC 2.6.1.2). Catalysed by alanine transaminase: 132633554, 132645214; glutamate--glyoxylate aminotransferase: 132624683, 132625552, 132641124.
- L-Alanine => Pyruvate. L-Alanine + Glyoxylate <=> Pyruvate + Glycine (R00369, EC 2.6.1.44). Catalysed by alanine-glyoxylate transaminase / (R)-3-amino-2-methylpropionate-pyruvate transaminase: 132613893, 132606756; alanine-glyoxylate transaminase / serine-glyoxylate transaminase / serine-pyruvate transaminase: 132604582; glutamate--glyoxylate aminotransferase: 132624683, 132625552, 132641124.
- 2-Oxosuccinamate => Oxaloacetate. 2-Oxosuccinamate + H2O <=> Oxaloacetate + Ammonia (R00348, EC 3.5.1.3). Catalysed by omega-amidase: 132635963, 132620411, 132644433.
- L-Aspartate <=> Oxaloacetate. L-Aspartate + 2-Oxoglutarate <=> Oxaloacetate + L-Glutamate (R00355, EC 2.6.1.1). Catalysed by aspartate aminotransferase, chloroplastic: 132636128; aspartate aminotransferase, cytoplasmic: 132635654, 132603398; aspartate aminotransferase, mitochondrial: 132617837, 132606747.
- L-Aspartate => Oxaloacetate. L-Aspartate + H2O + Oxygen <=> Oxaloacetate + Ammonia + Hydrogen peroxide (R00357, EC 1.4.3.16). Catalysed by L-aspartate oxidase: 132636316.
- L-Asparagine => L-Aspartate. L-Asparagine + H2O <=> L-Aspartate + Ammonia (R00485, EC 3.5.1.1). Catalysed by L-asparaginase / beta-aspartyl-peptidase: 132632829, 132600291, 132627817.
- L-Aspartate <=> L-Asparagine. ATP + L-Aspartate + L-Glutamine + H2O <=> AMP + Diphosphate + L-Asparagine + L-Glutamate (R00578, EC 6.3.5.4). Catalysed by asparagine synthase (glutamine-hydrolysing): 132614173, 132605798.
- L-Aspartate => N6-(1,2-Dicarboxyethyl)-AMP. GTP + IMP + L-Aspartate <=> GDP + Orthophosphate + N6-(1,2-Dicarboxyethyl)-AMP (R01135, EC 6.3.4.4). Catalysed by adenylosuccinate synthase: 132611170.
- N6-(1,2-Dicarboxyethyl)-AMP => Fumarate. N6-(1,2-Dicarboxyethyl)-AMP <=> Fumarate + AMP (R01083, EC 4.3.2.2). Catalysed by adenylosuccinate lyase: 132602846.
- L-Aspartate => N-Carbamoyl-L-aspartate. Carbamoyl phosphate + L-Aspartate <=> Orthophosphate + N-Carbamoyl-L-aspartate (R01397, EC 2.1.3.2). Catalysed by aspartate carbamoyltransferase catalytic subunit: 132614379, 132636502.
- L-Aspartate => N-(L-Arginino)succinate. ATP + L-Citrulline + L-Aspartate <=> AMP + Diphosphate + N-(L-Arginino)succinate (R01954, EC 6.3.4.5). Catalysed by argininosuccinate synthase: 132641964, 132641965.
- N-(L-Arginino)succinate => Fumarate. N-(L-Arginino)succinate <=> Fumarate + L-Arginine (R01086, EC 4.3.2.1). Catalysed by argininosuccinate lyase: 132627628.

Compounds on the reference map, across all species
Ammonia; Pyruvate; L-Glutamate; 2-Oxoglutarate; Oxaloacetate; L-Alanine; Succinate; L-Aspartate; L-Glutamine; Fumarate; L-Asparagine; Citrate; Carbamoyl phosphate; Succinate semialdehyde; 4-Aminobutanoate; D-Glucosamine 6-phosphate; D-Aspartate; N-Carbamoyl-L-aspartate; 2-Oxoglutaramate; N-Acetyl-L-aspartate; 2-Oxosuccinamate; 5-Phosphoribosylamine; N-(L-Arginino)succinate; N6-(1,2-Dicarboxyethyl)-AMP; (S)-1-Pyrroline-5-carboxylate; N-Acetylaspartylglutamate; beta-Citryl-L-glutamate; N-Acetylaspartylglutamylglutamate

Modules complete in this genome
- GABA (gamma-Aminobutyrate) shunt (M00027)

Related pathways
- Glycolysis / Gluconeogenesis; Citrate cycle (TCA cycle); Arginine biosynthesis; Purine metabolism; Pyrimidine metabolism; Glycine, serine and threonine metabolism; Monobactam biosynthesis; Lysine biosynthesis; Arginine and proline metabolism; Histidine metabolism; beta-Alanine metabolism; Cyanoamino acid metabolism; D-Amino acid metabolism; Glutathione metabolism; Amino sugar and nucleotide sugar metabolism; Pyruvate metabolism; Glyoxylate and dicarboxylate metabolism; Butanoate metabolism; C5-Branched dibasic acid metabolism; Nicotinate and nicotinamide metabolism; Pantothenate and CoA biosynthesis; Porphyrin metabolism; Nitrogen metabolism
